Pathway: Lysine degradation - Luteimonas yindakuii
KEGG pathway lus00310
Organism: Luteimonas yindakuii (Prokaryotes > Bacteria > other Gammaproteobacteria > Luteimonas)
Genes are placed on KEGG's reference pathway by orthology. The organism may not use every step.
Class: Metabolism > Amino acid metabolism

Reactions:
Glutaryl-CoA => Crotonoyl-CoA. Glutaryl-CoA + Electron-transferring flavoprotein <=> Crotonoyl-CoA + Reduced electron-transferring flavoprotein + CO2 (R02488, EC 1.3.8.6). Catalysed by glutaryl-CoA dehydrogenase: E5843_10215.
Crotonoyl-CoA => (S)-3-Hydroxybutanoyl-CoA. (S)-3-Hydroxybutanoyl-CoA <=> Crotonoyl-CoA + H2O (R03026, EC 4.2.1.17). Catalysed by 3-hydroxyacyl-CoA dehydrogenase / enoyl-CoA hydratase / 3-hydroxybutyryl-CoA epimerase: E5843_10365.
(S)-3-Hydroxybutanoyl-CoA <=> Acetoacetyl-CoA. (S)-3-Hydroxybutanoyl-CoA + NAD+ <=> Acetoacetyl-CoA + NADH + H+ (R01975, EC 1.1.1.35). Catalysed by 3-hydroxyacyl-CoA dehydrogenase / enoyl-CoA hydratase / 3-hydroxybutyryl-CoA epimerase: E5843_10365.
Acetoacetyl-CoA => Acetyl-CoA. 2 Acetyl-CoA <=> CoA + Acetoacetyl-CoA (R00238, EC 2.3.1.9). Catalysed by acetyl-CoA C-acetyltransferase: E5843_01045, E5843_06630.
L-2-Aminoadipate 6-semialdehyde <=> L-2-Aminoadipate (R13037). Catalysed by L-aminoadipate-semialdehyde dehydrogenase: E5843_08770.
[Dihydrolipoyllysine-residue succinyltransferase] S-glutaryldihydrolipoyllysine => Glutaryl-CoA. Glutaryl-CoA + Enzyme N6-(dihydrolipoyl)lysine <=> CoA + [Dihydrolipoyllysine-residue succinyltransferase] S-glutaryldihydrolipoyllysine (R02571, EC 2.3.1.61). Catalysed by 2-oxoglutarate dehydrogenase E2 component (dihydrolipoamide succinyltransferase): sucB (E5843_08420).
Enzyme N6-(dihydrolipoyl)lysine => Enzyme N6-(lipoyl)lysine. Enzyme N6-(dihydrolipoyl)lysine + NAD+ <=> Enzyme N6-(lipoyl)lysine + NADH + H+ (R07618, EC 1.8.1.4). Catalysed by dihydrolipoyl dehydrogenase: lpdA (E5843_08425), lpdA (E5843_13240).
